Cell Envelope Biosynthesis in Rickettsia akari str Hartford
Subsystem of EMBL GEMs Rickettsia akari str Hartford, a genome-scale metabolic model of Rickettsia akari str Hartford. It holds 101 reactions and 21 genes.
The model file names no subsystems; reactions are grouped by the subsystem or pathway that their identifiers have in BiGG, VMH, KEGG or MetaCyc, so a group may be only a fragment of its pathway.

- Acetoacetyl-ACP + H+ + NADPH <-> (3R)-3-Hydroxyacyl-[acyl-carrier protein] + NADP+ in the cytosol. 3-oxoacyl-[acyl-carrier-protein] reductase (n-C4:0) (EC 1.1.1.100), encoded by WP_012013224.1 or WP_012150051.1.
- (3R)-3-Hydroxyacyl-[acyl-carrier protein] -> But-2-enoyl-[acyl-carrier protein] + H2O in the cytosol. 3-hydroxyacyl-[acyl-carrier-protein] dehydratase (n-C4:0) (EC 4.2.1.58), encoded by WP_012013216.1.
- But-2-enoyl-[acyl-carrier protein] + H+ + NADH -> Butyryl-ACP (n-C4:0ACP) + NAD+ in the cytosol. Enoyl-[acyl-carrier-protein] reductase (NADH) (n-C4:0) (EC 2.3.1.-), encoded by WP_012149473.1.
- Butyryl-ACP (n-C4:0ACP) + H+ + Malonyl-[acyl-carrier protein] -> 3-Oxohexanoyl-[acyl-carrier protein] + Acyl carrier protein + CO2 in the cytosol. 3-oxoacyl-[acyl-carrier-protein] synthase (n-C6:0) (EC 2.3.1.86), encoded by WP_012150053.1 or WP_012150065.1.
- 3-Oxohexanoyl-[acyl-carrier protein] + H+ + NADPH <-> (R)-3-Hydroxyhexanoyl-[acyl-carrier protein] + NADP+ in the cytosol. 3-oxoacyl-[acyl-carrier-protein] reductase (n-C6:0) (EC 2.3.1.86), encoded by WP_012013224.1 or WP_012150051.1.
- (R)-3-Hydroxyhexanoyl-[acyl-carrier protein] -> H2O + Trans-Hex-2-enoyl-[acyl-carrier protein] in the cytosol. 3-hydroxyacyl-[acyl-carrier-protein] dehydratase (n-C6:0) (EC 4.2.1.59), encoded by WP_012013216.1.
- H+ + NADH + Trans-Hex-2-enoyl-[acyl-carrier protein] -> Hexanoyl-ACP (n-C6:0ACP) + NAD+ in the cytosol. Enoyl-[acyl-carrier-protein] reductase (NADH) (n-C6:0) (EC 2.3.1.-), encoded by WP_012149473.1.
- H+ + Hexanoyl-ACP (n-C6:0ACP) + Malonyl-[acyl-carrier protein] -> 3-Oxooctanoyl-[acyl-carrier protein] + Acyl carrier protein + CO2 in the cytosol. 3-oxoacyl-[acyl-carrier-protein] synthase (n-C8:0) (EC 2.3.1.86), encoded by WP_012150053.1 or WP_012150065.1.
- 3-Oxooctanoyl-[acyl-carrier protein] + H+ + NADPH <-> (R)-3-Hydroxyoctanoyl-[acyl-carrier protein] + NADP+ in the cytosol. 3-oxoacyl-[acyl-carrier-protein] reductase (n-C8:0) (EC 2.3.1.86), encoded by WP_012013224.1 or WP_012150051.1.
- (R)-3-Hydroxyoctanoyl-[acyl-carrier protein] -> H2O + Trans-Oct-2-enoyl-[acyl-carrier protein] in the cytosol. 3-hydroxyacyl-[acyl-carrier-protein] dehydratase (n-C8:0) (EC 4.2.1.59), encoded by WP_012013216.1.
- H+ + NADH + Trans-Oct-2-enoyl-[acyl-carrier protein] -> NAD+ + Octanoyl-ACP (n-C8:0ACP) in the cytosol. Enoyl-[acyl-carrier-protein] reductase (NADH) (n-C8:0) (EC 2.3.1.-), encoded by WP_012149473.1.
- H+ + Malonyl-[acyl-carrier protein] + Octanoyl-ACP (n-C8:0ACP) -> 3-Oxodecanoyl-[acyl-carrier protein] + Acyl carrier protein + CO2 in the cytosol. 3-oxoacyl-[acyl-carrier-protein] synthase (n-C10:0) (EC 2.3.1.86), encoded by WP_012150053.1 or WP_012150065.1.
- 3-Oxodecanoyl-[acyl-carrier protein] + H+ + NADPH <-> (R)-3-Hydroxydecanoyl-[acyl-carrier protein] + NADP+ in the cytosol. 3-oxoacyl-[acyl-carrier-protein] reductase (n-C10:0) (EC 2.3.1.86), encoded by WP_012013224.1 or WP_012150051.1.
- (R)-3-Hydroxydecanoyl-[acyl-carrier protein] -> H2O + Trans-Dec-2-enoyl-[acyl-carrier protein] in the cytosol. 3-hydroxyacyl-[acyl-carrier-protein] dehydratase (n-C10:0) (EC 4.2.1.59), encoded by WP_012013216.1.
- H+ + NADH + Trans-Dec-2-enoyl-[acyl-carrier protein] -> Decanoyl-ACP (n-C10:0ACP) + NAD+ in the cytosol. Enoyl-[acyl-carrier-protein] reductase (NADH) (n-C10:0) (EC 2.3.1.-), encoded by WP_012149473.1.
- Decanoyl-ACP (n-C10:0ACP) + H+ + Malonyl-[acyl-carrier protein] -> 3-Oxododecanoyl-[acyl-carrier protein] + Acyl carrier protein + CO2 in the cytosol. 3-oxoacyl-[acyl-carrier-protein] synthase (n-C12:0) (EC 2.3.1.86), encoded by WP_012150053.1 or WP_012150065.1.
- 3-Oxododecanoyl-[acyl-carrier protein] + H+ + NADPH <-> (R)-3-Hydroxydodecanoyl-[acyl-carrier protein] + NADP+ in the cytosol. 3-oxoacyl-[acyl-carrier-protein] reductase (n-C12:0) (EC 2.3.1.86), encoded by WP_012013224.1 or WP_012150051.1.
- (R)-3-Hydroxydodecanoyl-[acyl-carrier protein] -> H2O + Trans-Dodec-2-enoyl-[acyl-carrier protein] in the cytosol. 3-hydroxyacyl-[acyl-carrier-protein] dehydratase (n-C12:0) (EC 4.2.1.59), encoded by WP_012013216.1.
- H+ + NADH + Trans-Dodec-2-enoyl-[acyl-carrier protein] -> Dodecanoyl-ACP (n-C12:0ACP) + NAD+ in the cytosol. Enoyl-[acyl-carrier-protein] reductase (NADH) (n-C12:0) (EC 2.3.1.-), encoded by WP_012149473.1.
- Dodecanoyl-ACP (n-C12:0ACP) + H+ + Malonyl-[acyl-carrier protein] -> 3-Oxotetradecanoyl-[acyl-carrier protein] + Acyl carrier protein + CO2 in the cytosol. 3-oxoacyl-[acyl-carrier-protein] synthase (n-C14:0) (EC 2.3.1.86), encoded by WP_012150053.1 or WP_012150065.1.
- 3-Oxotetradecanoyl-[acyl-carrier protein] + H+ + NADPH <-> (R)-3-Hydroxytetradecanoyl-[acyl-carrier protein] + NADP+ in the cytosol. 3-oxoacyl-[acyl-carrier-protein] reductase (n-C14:0) (EC 2.3.1.86), encoded by WP_012013224.1 or WP_012150051.1.
- (R)-3-Hydroxytetradecanoyl-[acyl-carrier protein] -> H2O + Trans-Tetradec-2-enoyl-[acyl-carrier protein] in the cytosol. 3-hydroxyacyl-[acyl-carrier-protein] dehydratase (n-C14:0) (EC 4.2.1.59), encoded by WP_012013216.1.
- H+ + NADH + Trans-Tetradec-2-enoyl-[acyl-carrier protein] -> Myristoyl-ACP (n-C14:0ACP) + NAD+ in the cytosol. Enoyl-[acyl-carrier-protein] reductase (NADH) (n-C14:0) (EC 2.3.1.-), encoded by WP_012149473.1.
- H+ + Malonyl-[acyl-carrier protein] + Myristoyl-ACP (n-C14:0ACP) -> 3-Oxohexadecanoyl-[acyl-carrier protein] + Acyl carrier protein + CO2 in the cytosol. 3-oxoacyl-[acyl-carrier-protein] synthase (n-C16:0) (EC 2.3.1.86), encoded by WP_012150053.1 or WP_012150065.1.
- 3-Oxohexadecanoyl-[acyl-carrier protein] + H+ + NADPH <-> R-3-hydroxypalmitoyl-[acyl-carrier protein] + NADP+ in the cytosol. 3-oxoacyl-[acyl-carrier-protein] reductase (n-C16:0) (EC 2.3.1.86), encoded by WP_012013224.1 or WP_012150051.1.
- R-3-hydroxypalmitoyl-[acyl-carrier protein] -> H2O + Trans-Hexadec-2-enoyl-[acyl-carrier protein] in the cytosol. 3-hydroxyacyl-[acyl-carrier-protein] dehydratase (n-C16:0) (EC 4.2.1.59), encoded by WP_012013216.1.
- H+ + NADH + Trans-Hexadec-2-enoyl-[acyl-carrier protein] -> NAD+ + Palmitoyl-ACP (n-C16:0ACP) in the cytosol. Enoyl-[acyl-carrier-protein] reductase (NADH) (n-C16:0) (EC 1.3.1.9), encoded by WP_012149473.1.
- H+ + Malonyl-[acyl-carrier protein] + Palmitoyl-ACP (n-C16:0ACP) -> 3-Oxooctadecanoyl-[acyl-carrier protein] + Acyl carrier protein + CO2 in the cytosol. 3-oxoacyl-[acyl-carrier-protein] synthase (n-C18:0) (EC 2.3.1.41), encoded by WP_012150053.1 or WP_012150065.1.
- 3-Oxooctadecanoyl-[acyl-carrier protein] + H+ + NADPH <-> (R)-3-Hydroxyoctadecanoyl-[acyl-carrier protein] + NADP+ in the cytosol. 3-oxoacyl-[acyl-carrier-protein] reductase (n-C18:0) (EC 1.1.1.100), encoded by WP_012013224.1 or WP_012150051.1.
- (R)-3-Hydroxyoctadecanoyl-[acyl-carrier protein] -> H2O + Trans-octadec-2-enoyl-[acyl-carrier protein] in the cytosol. 3-hydroxyacyl-[acyl-carrier-protein] dehydratase (n-C18:0) (EC 4.2.1.61), encoded by WP_012013216.1.
- H+ + NADH + Trans-octadec-2-enoyl-[acyl-carrier protein] -> NAD+ + Octadecanoyl-ACP (n-C18:0ACP) in the cytosol. Enoyl-[acyl-carrier-protein] reductase (NADH) (n-C18:0) (EC 1.3.1.9), encoded by WP_012149473.1.
- H+ + NADPH + Trans-octadec-2-enoyl-[acyl-carrier protein] -> NADP+ + Octadecanoyl-ACP (n-C18:0ACP) in the cytosol. Enoyl-[acyl-carrier-protein] reductase (NADPH) (n-C18:0) (EC 1.3.1.10), encoded by WP_012149473.1.
- Acyl carrier protein + ATP + Tetradecanoate (n-C14:0) -> AMP + Myristoyl-ACP (n-C14:0ACP) + Diphosphate in the cytosol. Acyl-[acyl-carrier-protein] synthetase (n-C14:0) (EC 6.2.1.20), encoded by WP_041816852.1 or (WP_012150052.1 and WP_041816852.1).
- Acyl carrier protein + ATP + Tetradecenoate (n-C14:1) -> AMP + Diphosphate + Cis-tetradec-7-enoyl-[acyl-carrier protein] (n-C14:1) in the cytosol. Acyl-[acyl-carrier-protein] synthetase  (n-C14:1) (EC 6.2.1.20), encoded by WP_041816852.1 or (WP_012150052.1 and WP_041816852.1).
- H+ + Malonyl-[acyl-carrier protein] + Cis-tetradec-7-enoyl-[acyl-carrier protein] (n-C14:1) -> 3-oxo-cis-palm-9-eoyl-[acyl-carrier protein] + Acyl carrier protein + CO2 in the cytosol. 3-oxoacyl-[acyl-carrier-protein] synthase (n-C16:1) (EC 2.3.1.41), encoded by WP_012150053.1 or WP_012150065.1.
- 3-oxo-cis-palm-9-eoyl-[acyl-carrier protein] + H+ + NADPH -> (R)-3-hydroxy-cis-palm-9-eoyl-[acyl-carrier protein] + NADP+ in the cytosol. 3-oxoacyl-[acyl-carrier-protein] reductase (n-C16:1) (EC 1.1.1.100), encoded by WP_012013224.1 or WP_012150051.1.
- (R)-3-hydroxy-cis-palm-9-eoyl-[acyl-carrier protein] -> H2O + Trans-3-cis-9-palmitoleoyl-[acyl-carrier protein] in the cytosol. 3-hydroxyacyl-[acyl-carrier-protein] dehydratase (n-C16:1) (EC 4.2.1.61), encoded by WP_012013216.1.
- H+ + NADH + Trans-3-cis-9-palmitoleoyl-[acyl-carrier protein] -> Cis-hexadec-9-enoyl-[acyl-carrier protein] (n-C16:1) + NAD+ in the cytosol. Enoyl-[acyl-carrier-protein] reductase (NADH) (n-C16:1) (EC 1.3.1.9), encoded by WP_012149473.1.
- H+ + Cis-hexadec-9-enoyl-[acyl-carrier protein] (n-C16:1) + Malonyl-[acyl-carrier protein] -> 3-oxo-cis-vacc-11-enoyl-[acyl-carrier protein] + Acyl carrier protein + CO2 in the cytosol. 3-oxoacyl-[acyl-carrier-protein] synthase (n-C18:1) (EC 2.3.1.179), encoded by WP_012150053.1 or WP_012150065.1.
- 3-oxo-cis-vacc-11-enoyl-[acyl-carrier protein] + H+ + NADPH -> (R)-3-hydroxy-cis-vacc-11-enoyl-[acyl-carrier protein] + NADP+ in the cytosol. 3-oxoacyl-[acyl-carrier-protein] reductase (n-C18:1) (EC 1.1.1.100), encoded by WP_012013224.1 or WP_012150051.1.
- (R)-3-hydroxy-cis-vacc-11-enoyl-[acyl-carrier protein] -> H2O + Trans-3-cis-11-vacceoyl-[acyl-carrier protein] in the cytosol. 3-hydroxyacyl-[acyl-carrier-protein] dehydratase (n-C18:1) (EC 4.2.1.61), encoded by WP_012013216.1.
- H+ + NADH + Trans-3-cis-11-vacceoyl-[acyl-carrier protein] -> NAD+ + Cis-octadec-11-enoyl-[acyl-carrier protein] (n-C18:1) in the cytosol. Enoyl-[acyl-carrier-protein] reductase (NADH) (n-C18:1) (EC 1.3.1.9), encoded by WP_012149473.1.
- H+ + NADPH + Trans-3-cis-11-vacceoyl-[acyl-carrier protein] -> NADP+ + Cis-octadec-11-enoyl-[acyl-carrier protein] (n-C18:1) in the cytosol. Enoyl-[acyl-carrier-protein] reductase (NADPH) (n-C18:1) (EC 1.3.1.10), encoded by WP_012149473.1.
- Acyl carrier protein + ATP + Hexadecanoate (n-C16:0) -> AMP + Palmitoyl-ACP (n-C16:0ACP) + Diphosphate in the cytosol. Acyl-[acyl-carrier-protein] synthetase  (n-C16:0) (EC 6.2.1.20), encoded by WP_041816852.1 or (WP_012150052.1 and WP_041816852.1).
- Acyl carrier protein + ATP + Hexadecenoate (n-C16:1) -> AMP + Cis-hexadec-9-enoyl-[acyl-carrier protein] (n-C16:1) + Diphosphate in the cytosol. Acyl-[acyl-carrier-protein] synthetase  (n-C16:1), encoded by WP_041816852.1 or (WP_012150052.1 and WP_041816852.1).
- Acyl carrier protein + ATP + Octadecenoate (n-C18:1) -> AMP + Cis-octadec-11-enoyl-[acyl-carrier protein] (n-C18:1) + Diphosphate in the cytosol. Acyl-[acyl-carrier-protein] synthetase  (n-C18:1), encoded by WP_041816852.1 or (WP_012150052.1 and WP_041816852.1).
- Acyl carrier protein + ATP + Octadecanoate (n-C18:0) -> AMP + Octadecanoyl-ACP (n-C18:0ACP) + Diphosphate in the cytosol. Acyl-[acyl-carrier-protein] synthetase  (n-C18:0) (EC 6.2.1.20), encoded by WP_012150052.1 and WP_041816852.1.
- Acyl carrier protein + ATP + Dodecanoate (n-C12:0) -> AMP + Dodecanoyl-ACP (n-C12:0ACP) + Diphosphate in the cytosol. Acyl-[acyl-carrier-protein] synthetase  (n-C12:0) (EC 6.2.1.), encoded by WP_012150052.1 and WP_041816852.1.
- Acyl carrier protein + ATP + Decanoate (n-C10:0) -> AMP + Decanoyl-ACP (n-C10:0ACP) + Diphosphate in the cytosol. Acyl-[acyl-carrier-protein] synthetase  (n-C10:0) (EC 6.2.1.20), encoded by WP_012150052.1 and WP_041816852.1.
- Decanoyl-ACP (n-C10:0ACP) + H2O -> Acyl carrier protein + Decanoate (n-C10:0) + H+ in the cytosol. Fatty-acyl-ACP hydrolase (EC 3.1.2.21), no gene assigned.
- Acyl carrier protein + ATP + Octanoate (n-C8:0) -> AMP + Octanoyl-ACP (n-C8:0ACP) + Diphosphate in the cytosol. Acyl-[acyl-carrier-protein] synthetase  (n-C8:0) (EC 6.2.1.), encoded by WP_012150052.1 and WP_041816852.1.
- H+ + NADPH + Trans-3-cis-9-palmitoleoyl-[acyl-carrier protein] -> Cis-hexadec-9-enoyl-[acyl-carrier protein] (n-C16:1) + NADP+ in the cytosol. Enoyl-[acyl-carrier-protein] reductase (NADPH) (n-C16:1) (EC 1.3.1.10), encoded by WP_012149473.1.
- H+ + NADPH + Trans-Hexadec-2-enoyl-[acyl-carrier protein] -> NADP+ + Palmitoyl-ACP (n-C16:0ACP) in the cytosol. Enoyl-[acyl-carrier-protein] reductase (NADPH) (n-C16:0) (EC 1.3.1.10), encoded by WP_012149473.1.
- H+ + NADPH + Trans-Tetradec-2-enoyl-[acyl-carrier protein] -> Myristoyl-ACP (n-C14:0ACP) + NADP+ in the cytosol. Enoyl-[acyl-carrier-protein] reductase (NADPH) (n-C14:0) (EC 2.3.1.86), encoded by WP_012149473.1.
- H+ + NADPH + Trans-Dodec-2-enoyl-[acyl-carrier protein] -> Dodecanoyl-ACP (n-C12:0ACP) + NADP+ in the cytosol. Enoyl-[acyl-carrier-protein] reductase (NADPH) (n-C12:0) (EC 2.3.1.86), encoded by WP_012149473.1.
- H+ + NADPH + Trans-Dec-2-enoyl-[acyl-carrier protein] -> Decanoyl-ACP (n-C10:0ACP) + NADP+ in the cytosol. Enoyl-[acyl-carrier-protein] reductase (NADPH) (n-C10:0) (EC 2.3.1.86), encoded by WP_012149473.1.
- Trans-Dec-2-enoyl-[acyl-carrier protein] <-> Cis-dec-3-enoyl-[acyl-carrier protein] (n-C10:1) in the cytosol. Trans-2-decenoyl-ACP isomerase, encoded by WP_012013216.1.
- Cis-dec-3-enoyl-[acyl-carrier protein] (n-C10:1) + H+ + Malonyl-[acyl-carrier protein] -> 3-oxo-cis-dodec-5-enoyl-[acyl-carrier protein] + Acyl carrier protein + CO2 in the cytosol. 3-oxoacyl-[acyl-carrier-protein] synthase (n-C12:1) (EC 2.3.1.41), encoded by WP_012150053.1 or WP_012150065.1.
- 3-oxo-cis-dodec-5-enoyl-[acyl-carrier protein] + H+ + NADPH -> (R)-3-hydroxy-cis-dodec-5-enoyl-[acyl-carrier protein] + NADP+ in the cytosol. 3-oxoacyl-[acyl-carrier-protein] reductase (n-C12:1) (EC 1.1.1.100), encoded by WP_012013224.1 or WP_012150051.1.
- (R)-3-hydroxy-cis-dodec-5-enoyl-[acyl-carrier protein] -> H2O + Trans-3-cis-5-dodecenoyl-[acyl-carrier protein] in the cytosol. 3-hydroxyacyl-[acyl-carrier-protein] dehydratase (n-C12:1) (EC 4.2.1.61), encoded by WP_012013216.1.
- H+ + NADH + Trans-3-cis-5-dodecenoyl-[acyl-carrier protein] -> Cis-dodec-5-enoyl-[acyl-carrier protein] (n-C12:1) + NAD+ in the cytosol. Enoyl-[acyl-carrier-protein] reductase (NADH) (n-C12:1) (EC 1.3.1.9), encoded by WP_012149473.1.
- Cis-dodec-5-enoyl-[acyl-carrier protein] (n-C12:1) + H+ + Malonyl-[acyl-carrier protein] -> 3-oxo-cis-myristol-7-eoyl-[acyl-carrier protein] + Acyl carrier protein + CO2 in the cytosol. 3-oxoacyl-[acyl-carrier-protein] synthase (n-C14:1) (EC 2.3.1.41), encoded by WP_012150053.1 or WP_012150065.1.
- 3-oxo-cis-myristol-7-eoyl-[acyl-carrier protein] + H+ + NADPH -> (R)-3-hydroxy-cis-myristol-7-eoyl-[acyl-carrier protein] + NADP+ in the cytosol. 3-oxoacyl-[acyl-carrier-protein] reductase (n-C14:1) (EC 1.1.1.100), encoded by WP_012013224.1 or WP_012150051.1.
- (R)-3-hydroxy-cis-myristol-7-eoyl-[acyl-carrier protein] -> H2O + Trans-3-cis-7-myristoleoyl-[acyl-carrier protein] in the cytosol. 3-hydroxyacyl-[acyl-carrier-protein] dehydratase (n-C14:1) (EC 4.2.1.61), encoded by WP_012013216.1.
- H+ + NADH + Trans-3-cis-7-myristoleoyl-[acyl-carrier protein] -> NAD+ + Cis-tetradec-7-enoyl-[acyl-carrier protein] (n-C14:1) in the cytosol. Enoyl-[acyl-carrier-protein] reductase (NADH) (n-C14:1) (EC 1.3.1.9), encoded by WP_012149473.1.
- H+ + NADPH + Trans-3-cis-7-myristoleoyl-[acyl-carrier protein] -> NADP+ + Cis-tetradec-7-enoyl-[acyl-carrier protein] (n-C14:1) in the cytosol. Enoyl-[acyl-carrier-protein] reductase (NADPH) (n-C14:1) (EC 1.3.1.10), encoded by WP_012149473.1.
- H+ + NADPH + Trans-3-cis-5-dodecenoyl-[acyl-carrier protein] -> Cis-dodec-5-enoyl-[acyl-carrier protein] (n-C12:1) + NADP+ in the cytosol. Enoyl-[acyl-carrier-protein] reductase (NADPH) (n-C12:1) (EC 1.3.1.10), encoded by WP_012149473.1.
- H+ + NADPH + Trans-Oct-2-enoyl-[acyl-carrier protein] -> NADP+ + Octanoyl-ACP (n-C8:0ACP) in the cytosol. Enoyl-[acyl-carrier-protein] reductase (NADPH) (n-C8:0) (EC 2.3.1.86), encoded by WP_012149473.1.
- H+ + NADPH + Trans-Hex-2-enoyl-[acyl-carrier protein] -> Hexanoyl-ACP (n-C6:0ACP) + NADP+ in the cytosol. Enoyl-[acyl-carrier-protein] reductase (NADPH) (n-C6:0) (EC 2.3.1.86), encoded by WP_012149473.1.
- But-2-enoyl-[acyl-carrier protein] + H+ + NADPH -> Butyryl-ACP (n-C4:0ACP) + NADP+ in the cytosol. Enoyl-[acyl-carrier-protein] reductase (NADPH) (n-C4:0) (EC 2.3.1.86), encoded by WP_012149473.1.
- 2 D-Alanine + ATP <-> ADP + D-Alanyl-D-alanine + H+ + Phosphate in the cytosol. D-alanine-D-alanine ligase (reversible) (EC 6.3.2.4), encoded by WP_012149307.1.
- D-Alanyl-D-alanine + ATP + UDP-N-acetylmuramoyl-L-alanyl-D-gamma-glutamyl-meso-2,6-diaminopimelate -> ADP + H+ + Phosphate + UDP-N-acetylmuramoyl-L-alanyl-D-glutamyl-meso-2,6-diaminopimeloyl-D-alanyl-D-alanine in the cytosol. UDP-N-acetylmuramoyl-L-alanyl-D-glutamyl-meso-2,6-diaminopimeloyl-D-alanyl-D-alanine synthetase (EC 6.3.2.10), encoded by WP_012149825.1.
- Undecaprenyl phosphate + UDP-N-acetylmuramoyl-L-alanyl-D-glutamyl-meso-2,6-diaminopimeloyl-D-alanyl-D-alanine -> Undecaprenyl-diphospho-N-acetylmuramoyl-L-alanyl-D-glutamyl-meso-2,6-diaminopimeloyl-D-alanyl-D-alanine + UMP in the cytosol. Phospho-N-acetylmuramoyl-pentapeptide-transferase (meso-2,6-diaminopimelate) (EC 2.7.8.13), encoded by WP_041816848.1.
- UDP-N-acetyl-D-glucosamine + Undecaprenyl-diphospho-N-acetylmuramoyl-L-alanyl-D-glutamyl-meso-2,6-diaminopimeloyl-D-alanyl-D-alanine -> H+ + Undecaprenyl-diphospho-N-acetylmuramoyl-(N-acetylglucosamine)-L-ala-D-glu-meso-2,6-diaminopimeloyl-D-ala-D-ala + UDP in the cytosol. UDP-N-acetylglucosamine-N-acetylmuramyl-(pentapeptide)pyrophosphoryl-undecaprenol N-acetylglucosamine transferase (EC 2.4.1.227), encoded by WP_012149535.1.
- Ethanolamine -> Acetaldehyde + Ammonium in the cytosol. Ethanolamine ammonia-lyase (EC 4.3.1.7), no gene assigned.
- H2O + Tetradecanoyl-CoA (n-C14:0CoA) -> CoA + H+ + Tetradecanoate (n-C14:0) in the cytosol. Fatty-acid-CoA thioesterase (tetradecanoate) (EC 3.1.2.2), no gene assigned.
- H2O + Octanoyl-CoA (n-C8:0CoA) -> CoA + H+ + Octanoate (n-C8:0) in the cytosol. Fatty-acid-CoA thioesterase (octanoate), no gene assigned.
- ATP [cytosol] + CoA [cytosol] + H+ [periplasm] + Tetradecenoate (n-C14:1) [periplasm] -> AMP [cytosol] + H+ [cytosol] + Diphosphate [cytosol] + Tetradecenoyl-CoA (n-C14:1CoA) [cytosol]. Fatty-acid-CoA ligase (tetradecenoate transport via vectoral Co-A coupling), no gene assigned.
- H2O + Tetradecenoyl-CoA (n-C14:1CoA) -> CoA + H+ + Tetradecenoate (n-C14:1) in the cytosol. Fatty-acid-CoA thioesterase (tetradecenoate), no gene assigned.
- ATP [cytosol] + CoA [cytosol] + H+ [periplasm] + Hexadecanoate (n-C16:0) [periplasm] -> AMP [cytosol] + H+ [cytosol] + Palmitoyl-CoA (n-C16:0CoA) [cytosol] + Diphosphate [cytosol]. Fatty-acid-CoA ligase (hexadecanoate transport via vectoral Co-A coupling), no gene assigned.
- ATP [cytosol] + CoA [cytosol] + H+ [periplasm] + Hexadecenoate (n-C16:1) [periplasm] -> AMP [cytosol] + H+ [cytosol] + Hexadecenoyl-CoA (n-C16:1CoA) [cytosol] + Diphosphate [cytosol]. Fatty-acid-CoA ligase (hexadecenoate transport via vectoral Co-A coupling), no gene assigned.
- H2O + Hexadecenoyl-CoA (n-C16:1CoA) -> CoA + H+ + Hexadecenoate (n-C16:1) in the cytosol. Fatty-acid-CoA thioesterase (hexadecenoate), no gene assigned.
- ATP [cytosol] + CoA [cytosol] + H+ [periplasm] + Octadecanoate (n-C18:0) [periplasm] -> AMP [cytosol] + H+ [cytosol] + Diphosphate [cytosol] + Stearoyl-CoA (n-C18:0CoA) [cytosol]. Fatty-acid-CoA ligase (octadecanoate transport via vectoral Co-A coupling), no gene assigned.
- D-Glucose 1-phosphate + H+ + UTP -> Diphosphate + UDPglucose in the cytosol. UTP-glucose-1-phosphate uridylyltransferase (irreversible) (EC 2.7.7.9), no gene assigned.
- H2O + 2 NAD+ + UDPglucose -> 3 H+ + 2 NADH + UDP-D-glucuronate in the cytosol. UDPglucose 6-dehydrogenase (EC 1.1.1.22), encoded by WP_012150073.1.
- D-Glutamate <-> L-Glutamate in the cytosol. Glutamate racemase (EC 5.1.1.3), no gene assigned.
- H2O + Two disacharide linked murein units, pentapeptide crosslinked tetrapeptide (A2pm->D-ala) (middle of chain) -> D-Alanine + Two disacharide linked murein units, tetrapeptide corsslinked tetrapeptide (A2pm->D-ala) (middle of chain) in the extracellular space. Murein D,D-carboxypeptidase (murein5px4p) (periplasm) (EC 3.4.16.4), encoded by WP_012149508.1.
- H2O + Three disacharide linked murein units (pentapeptide crosslinked tetrapeptide (A2pm->D-ala) tetrapeptide corsslinked tetrapeptide (A2pm->D-ala)) (middle of chain) -> D-Alanine + Three disacharide linked murein units (tetrapeptide crosslinked tetrapeptide (A2pm->D-ala) & tetrapeptide corsslinked tetrapeptide (A2pm->D-ala)) (middle of chain) in the extracellular space. Murein D,D-carboxypeptidase (murein5px4px4p) (periplasm) (EC 3.4.16.4), encoded by WP_012149508.1.
- H2O + Two linked disacharide pentapeptide murein units (uncrosslinked, middle of chain) -> D-Alanine + Two linked disacharide pentapeptide and tetrapeptide murein units (uncrosslinked, middle of chain) in the extracellular space. Murein D,D-carboxypeptidase (murein5p5p) (periplasm) (EC 3.4.16.4), encoded by WP_012149508.1.
- H2O + Two linked disacharide pentapeptide and tetrapeptide murein units (uncrosslinked, middle of chain) -> D-Alanine + Two linked disacharide tetrapeptide murein units (uncrosslinked, middle of chain) in the extracellular space. Murein D,D-carboxypeptidase (murein5p4p) (periplasm) (EC 3.4.16.4), encoded by WP_012149508.1.
- H2O + Two linked disacharide pentapeptide and tripeptide murein units (uncrosslinked, middle of chain) -> D-Alanine + Two linked disacharide tetrapeptide and tripeptide murein units (uncrosslinked, middle of chain) in the extracellular space. Murein D,D-carboxypeptidase (murein5p3p) (periplasm) (EC 3.4.16.4), encoded by WP_012149508.1.
- H2O + 0.02 Phosphatidylglycerol (Ecoli) -> H+ + 0.36 Hexadecanoate (n-C16:0) + 0.07 Hexadecenoate (n-C16:1) + 0.5 Octadecenoate (n-C18:1) + 0.02 Tetradecanoate (n-C14:0) + 0.05 Tetradecenoate (n-C14:1) + 0.02 Acyl-glycerophosphoglycerol (E.coli) in the cytosol. Phospholipase A (phosphatidylglycerol), no gene assigned.
- H2O + 0.02 Acyl-glycerophosphoglycerol (E.coli) -> Glycerophosphoglycerol + H+ + 0.36 Hexadecanoate (n-C16:0) + 0.07 Hexadecenoate (n-C16:1) + 0.5 Octadecenoate (n-C18:1) + 0.02 Tetradecanoate (n-C14:0) + 0.05 Tetradecenoate (n-C14:1) in the cytosol. Lysophospholipase L (acyl-glycerophosphoglycerol), no gene assigned.
- DTDP-4-dehydro-6-deoxy-L-mannose + H+ + NADPH -> DTDP-L-rhamnose + NADP+ in the cytosol. DTDP-4-dehydrorhamnose reductase (EC 1.1.1.133), encoded by WP_012149429.1.
- N-Acetyl-D-glucosamine 1-phosphate + H+ + UTP -> Diphosphate + UDP-N-acetyl-D-glucosamine in the cytosol. UDP-N-acetylglucosamine diphosphorylase (EC 2.7.7.23), encoded by WP_012149739.1.
- Phosphoenolpyruvate + UDP-N-acetyl-D-glucosamine -> Phosphate + UDP-N-acetyl-3-O-(1-carboxyvinyl)-D-glucosamine in the cytosol. UDP-N-acetylglucosamine 1-carboxyvinyltransferase (EC 2.5.1.7), encoded by WP_012149801.1.
- H+ + NADPH + UDP-N-acetyl-3-O-(1-carboxyvinyl)-D-glucosamine -> NADP+ + UDP-N-acetylmuramate in the cytosol. UDP-N-acetylenolpyruvoylglucosamine reductase (EC 1.3.1.98), encoded by WP_012149306.1.
- L-Alanine + ATP + UDP-N-acetylmuramate -> ADP + H+ + Phosphate + UDP-N-acetylmuramoyl-L-alanine in the cytosol. UDP-N-acetylmuramoyl-L-alanine synthetase (EC 6.3.2.8), encoded by WP_012149305.1.
- ATP + D-Glutamate + UDP-N-acetylmuramoyl-L-alanine -> ADP + H+ + Phosphate + UDP-N-acetylmuramoyl-L-alanyl-D-glutamate in the cytosol. UDP-N-acetylmuramoyl-L-alanyl-D-glutamate synthetase (EC 6.3.2.9), encoded by WP_012149533.1.
- Meso-2,6-Diaminoheptanedioate + ATP + UDP-N-acetylmuramoyl-L-alanyl-D-glutamate -> ADP + H+ + Phosphate + UDP-N-acetylmuramoyl-L-alanyl-D-gamma-glutamyl-meso-2,6-diaminopimelate in the cytosol. UDP-N-acetylmuramoyl-L-alanyl-D-glutamyl-meso-2,6-diaminopimelate synthetase (EC 6.3.2.13), encoded by WP_012149826.1.
- H2O + Undecaprenyl diphosphate -> H+ + Phosphate + Undecaprenyl phosphate in the cytosol. Undecaprenyl-diphosphatase, no gene assigned.